Pyrimidine biosynthesis in Floricoccus penangensis ML061-4

Genome GCF_023704295.1 (Bacilli); 8 of 10 orthologous groups present.

- PyrB, Asparta (COG0540; Hte carbamoyltransferase, catalytic subunit): KIW23_RS04295 (WP_251315499.1, 317 aa)
- AllB, Dihydroorotase (COG0044; EC 3.5.2.3): KIW23_RS04330 (WP_251315506.1, 423 aa)
  (S)-dihydroorotate + H2O = N-carbamoyl-L-aspartate + H(+)
- PyrD, Dihydroorotate dehydrogenase (COG0167; EC 1.3.5.2): KIW23_RS04315 (WP_251315503.1, 315 aa)
  (S)-dihydroorotate + a quinone = orotate + a quinol
- PyrE, Orotate phosphoribosyltransferase (COG0461; EC 2.4.2.10): KIW23_RS04325 (WP_251315505.1, 209 aa)
  orotidine 5'-phosphate + diphosphate = orotate + 5-phospho-alpha-D-ribose 1-diphosphate
- PyrF, Orotidine-5'-phosphate decarboxylase (COG0284; EC 4.1.1.23): KIW23_RS04320 (WP_251315504.1, 228 aa), KIW23_RS05750 (WP_251314160.1, 312 aa)
  orotidine 5'-phosphate + H(+) = UMP + CO2
- Adk, Adenylate kinase (COG0563; EC 2.7.4.3): KIW23_RS01850 (WP_251315174.1, 175 aa), KIW23_RS01855 (WP_251315175.1, 171 aa), KIW23_RS03435 (WP_251315370.1, 166 aa), KIW23_RS10230 (WP_070787414.1, 215 aa)
  AMP + ATP = 2 ADP
- PyrH, Uridylate kinase (COG0528; EC 2.7.4.22): KIW23_RS07540 (WP_070788151.1, 238 aa)
  UMP + ATP = UDP + ADP
- PyrG, CTP synthase (UTP-ammonia lyase) (COG0504; EC 6.3.4.2): KIW23_RS06135 (WP_070787956.1, 536 aa)
  UTP + L-glutamine + ATP + H2O = CTP + L-glutamate + ADP + phosphate + 2 H(+)
Not found in this genome: PyrC (COG0418), Ndk (COG0105)
